One subsystem of Pcoprophilum (Penicillium-GEMs), a genome-scale metabolic model of Penicillium coprophilum: 3 reactions and 4 genes.
The model file names no subsystems; reactions are grouped by the subsystem or pathway that their identifiers have in BiGG, VMH, KEGG or MetaCyc, so a group may be only a fragment of its pathway.

1. no name ENZRXN66-19594
   a carboxylated-biotinylated [BCCP dimer] + ATP + acetyl-CoA + H2O => H+ + a biotinylated [BCCP dimer] + ADP + phosphate + malonyl-CoA  (CCO-CYTOSOL)
   Genes: PENSP1T00000004953

2. no name ENZRXN3O-930
   H+ + an acetyl-[acp] + a malonyl-[acp] => CO2 + a holo-[acyl-carrier protein] + an acetoacetyl-[acp]  (CCO-CYTOSOL)
   Genes: PENSP1T00000006381 or PENSP1T00000008223

3. no name ENZRXN3O-3
   a holo-[acyl-carrier protein] + acetyl-CoA => CoA + an acetyl-[acp]  (CCO-CYTOSOL)
   Genes: PENSP1T00000000095

Subsystem: superpathway of fatty acid biosynthesis initiation (E. coli)